2758443.3 (emmamglass/ProbioticsAndWomensHealth): Ubiquinone and other terpenoid-quinone biosynthesis
Organism: Mixta mediterraneensis
29 reactions and 37 genes.
The model file names no subsystems; reactions are grouped by the subsystem or pathway that their identifiers have in BiGG, VMH, KEGG or MetaCyc, so a group may be only a fragment of its pathway.
Identifiers like pao:Pat9b_2564 are KEGG genes, often of other species, which seem to stand in for this genome's matching genes.

- L-Tyrosine + 2-Oxoglutarate <-> p-hydroxyphenylpyruvate + L-Glutamate in the cytosol. Tyrosine Transaminase (EC 2.6.1.1, 2.6.1.5, 2.6.1.57), encoded by pao:Pat9b_2564 or cku:UL82_00420 or paq:PAGR_g4008 or pam:PANA_1370 or pmut:DPM13_18890.
- O2 + p-hydroxyphenylpyruvate -> Homogentisate + CO2 in the cytosol. 4-Hydroxyphenylpyruvate-Dioxygenase-Rxn.E (EC 1.13.11.27), encoded by eta:ETA_15010 or nen:NCHU2750_57930.
- Chorismate -> 4-Hydroxybenzoate + Pyruvate in the cytosol. chorismate pyruvate-lyase (4-hydroxybenzoate-forming) (EC 4.1.3.40), encoded by pagc:BEE12_08060.
- 4-Hydroxybenzoate + Farnesylfarnesylgeraniol -> 3-Octaprenyl-4-hydroxybenzoate + PPi + H+ in the cytosol. All-Trans-Octaprenyl-Diphosphate:4-Hydroxybenzoate 3-Octaprenyltransferase (EC 2.5.1.-, 2.5.1.39), encoded by pagg:AL522_05680.
- Polyprenyl diphosphate + 4-Hydroxybenzoate <-> PPi + H+ + 4-Hydroxy-3-polyprenylbenzoate in the cytosol. Polyisopentenylpyrolinate:4-hydroxybenzoate nonaprenyltransferase (EC 2.5.1.-, 2.5.1.39), encoded by pagg:AL522_05680.
- 2-Polyprenylphenol + CO2 <-> 4-Hydroxy-3-polyprenylbenzoate + H+ in the cytosol. 4-hydroxy-3-polyprenylbenzoate carboxy-lyase (EC 4.1.1.-), encoded by pva:Pvag_2122 or pagc:BEE12_07710.
- 1,4-Dihydroxy-2-naphthoyl-CoA + H2O -> 1-4-Dihydroxy-2-naphthoate + CoA + H+ in the cytosol. 1,4-dihydroxy-2-naphthoyl-CoA hydrolase (EC 3.1.2.28), encoded by pagc:BEE12_09175 or tsy:THSYN_06880.
- 4-Hydroxybenzoyl-CoA + H2O -> CoA + H+ + 4-Hydroxybenzoate in the cytosol. 4-Hydroxybenzoyl-CoA hydrolase (EC 3.1.2.23), encoded by pbm:CL52_13830 or hja:BST95_18820.
- Chorismate <-> Isochorismate in the cytosol. Menf (EC 5.4.4.2, 5.4.99.6), encoded by pagc:BEE12_09195.
- 2-Oxoglutarate + H+ + Isochorismate -> 2-Succinyl-5-enolpyruvyl-6-hydroxy-3-cyclohexene-1-carboxylate + CO2 in the cytosol. Sephchc Synthase (EC 2.2.1.9), encoded by tmr:Tmar_1623.
- 2dmmq7 + S-Adenosyl-L-methionine <-> S-Adenosyl-homocysteine + H+ + mql7 in the cytosol. S-Adenosyl-L-Methione:Demethylmenaquinone Methyltransferase (EC 2.1.1.163), encoded by plm:Plim_1181 or plf:PANA5342_4237.
- 2-Octaprenyl-3-methyl-5-hydroxy-6-methoxy-1,4-benzoquinone + S-Adenosyl-L-methionine <-> Ubiquinone-8 + S-Adenosyl-homocysteine + 3 H+ in the cytosol. R05614 (EC 2.1.1.64), encoded by cste:H3L98_03040 or sphm:G432_17560 or prw:PsycPRwf_2117 or pag:PLES_25481 or rbm:TEF_17295 or pey:EE896_06275.
- 2-Octaprenyl-6-hydroxyphenol + S-Adenosyl-L-methionine <-> 2-Octaprenyl-6-methoxyphenol + S-Adenosyl-homocysteine + H+ in the cytosol. S-Adenosyl-L-Methionine:3-(All-Trans-Octaprenyl)Benzene-1,2-Diol 2-O-Methyltransferase (EC 2.1.1.222), encoded by cste:H3L98_03040 or sphm:G432_17560 or prw:PsycPRwf_2117 or pag:PLES_25481 or rbm:TEF_17295 or pey:EE896_06275.
- 3-Polyprenylcatechol + S-Adenosyl-L-methionine <-> 2-Polyprenyl-6-methoxyphenol + S-Adenosyl-homocysteine + H+ in the cytosol. S-Adenosyl-L-Methionine:3-Polyprenylcatechol 1-O-Methyltransferase; (EC 2.1.1.-, 2.1.1.222), encoded by cste:H3L98_03040 or sphm:G432_17560 or prw:PsycPRwf_2117 or pag:PLES_25481 or rbm:TEF_17295 or pey:EE896_06275.
- 2-Polyprenyl-3-methyl-5-hydroxy-6-methoxy-1,4-benzoquinone + S-Adenosyl-L-methionine <-> S-Adenosyl-homocysteine + Q in the cytosol. R08781 (EC 2.1.1.114, 2.1.1.64), encoded by cste:H3L98_03040 or sphm:G432_17560 or prw:PsycPRwf_2117 or pag:PLES_25481 or rbm:TEF_17295 or pey:EE896_06275.
- S-Adenosyl-L-methionine + 2-Polyprenyl-6-methoxy-1,4-benzoquinone <-> 2-Polyprenyl-3-methyl-6-methoxy-1,4-benzoquinone + S-Adenosyl-homocysteine + H+ in the cytosol. R08774 (EC 2.1.1.201), encoded by plm:Plim_1181 or plf:PANA5342_4237.
- Demethylmenaquinol + S-Adenosyl-L-methionine <-> S-Adenosyl-homocysteine + H+ + Menaquinol in the cytosol. S-adenosyl-L-methione:demethylmenaquinol methyltransferase (EC 2.1.1.163), encoded by plm:Plim_1181 or plf:PANA5342_4237.
- NADH + H+ + mql7 <-> NAD + Menaquinol in the cytosol. Nadh:Menaquinone Oxidoreductase (EC 1.6.5.2), encoded by pva:Pvag_0798 or dat:HRM2_16600 or rsp:RSP_3025 or esj:SJ05684_b55300 or dgi:Desgi_2643 or spse:SULPSESMR1_04402.
- NADPH + O2 + 2-Polyprenyl-3-methyl-6-methoxy-1,4-benzoquinone <-> 2-Polyprenyl-3-methyl-5-hydroxy-6-methoxy-1,4-benzoquinone + H2O + NADP in the cytosol. R08775 (EC 1.14.13.-), encoded by pagc:BEE12_12335.
- O2 + 2-Polyprenyl-6-methoxyphenol <-> 2-Polyprenyl-6-methoxy-1,4-benzoquinone + H2O in the cytosol. R08773 (EC 1.14.13.-), encoded by pey:EE896_03840.
- 2-Octaprenyl-6-methoxy-1,4-benzoquinone + S-Adenosyl-L-methionine -> 2-Octaprenyl-3-methyl-6-methoxy-1,4-benzoquinone + S-Adenosyl-homocysteine + H+ in the cytosol. rxn03397_c (EC 2.1.1.201), encoded by plm:Plim_1181 or plf:PANA5342_4237.
- NADPH + O2 + 3 H+ + 2-Octaprenyl-3-methyl-6-methoxy-1,4-benzoquinone -> 2-Octaprenyl-3-methyl-5-hydroxy-6-methoxy-1,4-benzoquinone + H2O + NADP in the cytosol. 2-Octaprenyl-3-Methyl-6-Methoxy-1,4-Benzoquinone ,Nadph2:Oxygen Oxidoreductase (EC 1.14.13.-), encoded by pagc:BEE12_12335.
- Demethylphylloquinone + S-Adenosyl-L-methionine -> Vitamin K1 + S-Adenosyl-homocysteine + H+ in the cytosol. rxn04674 (EC 2.1.1.163), encoded by plm:Plim_1181 or plf:PANA5342_4237.
- 2-Methyl-6-phytylquinol + S-Adenosyl-L-methionine -> 2,3-Dimethyl-5-phytylquinol + S-Adenosyl-homocysteine + H+ in the cytosol. R07501 (EC 2.1.1.-, 2.1.1.295), encoded by tar:TALC_00982.
- SHCHC -> Succinylbenzoate + H2O in the cytosol. (1R,6R)-6-hydroxy-2-succinylcyclohexa-2,4-diene-1-carboxylate hydrolyase (2-succinylbenzoate-forming) (EC 4.2.1.113), encoded by bag:Bcoa_2402.
- delta-Tocopherol + S-Adenosyl-L-methionine -> beta-Tocopherol + S-Adenosyl-homocysteine + H+ in the cytosol. RXN-2562 (EC 2.1.1.95), encoded by moc:BB934_00915.
- gamma-Tocopherol + S-Adenosyl-L-methionine -> Vitamin E + S-Adenosyl-homocysteine + H+ in the cytosol. S-adenosyl-L-methionine:gamma-tocopherol 5-O-methyltransferase (EC 2.1.1.95), encoded by moc:BB934_00915.
- 2-Octaprenylphenol + NADPH + O2 + H+ -> 2-Octaprenyl-6-hydroxyphenol + H2O + NADP in the cytosol. rxn03394 (EC 1.14.13.-), encoded by pao:Pat9b_3186.
- NADPH + O2 + H+ + 2-Polyprenylphenol <-> H2O + NADP + 3-Polyprenylcatechol in the cytosol. 2-polyprenylphenol,NADPH:oxygen oxidoreductase (6-hydroxylating), encoded by pao:Pat9b_3186.